# Carbapenem biosynthesis - Ustilaginoidea virens
KEGG pathway uvi00332
Organism: Ustilaginoidea virens (Eukaryotes > Fungi > Ascomycetes > Sordariomycetes)
The steps and any description are KEGG's general ones. This genome's genes are matched to them by orthology.
Only part of this genome's gene assignments is listed here.
Class: Metabolism > Biosynthesis of other secondary metabolites

[Reactions]
* L-Glutamate => L-Glutamyl 5-phosphate. ATP + L-Glutamate <=> ADP + L-Glutamyl 5-phosphate (R00239, EC 2.7.2.11). Catalysed by glutamate 5-kinase: UV8b_03791 (66064569).
* L-Glutamyl 5-phosphate => L-Glutamate 5-semialdehyde. L-Glutamate 5-semialdehyde + Orthophosphate + NADP+ <=> L-Glutamyl 5-phosphate + NADPH + H+ (R03313, EC 1.2.1.41). Catalysed by glutamate-5-semialdehyde dehydrogenase: UV8b_07529 (66068306).
